One subsystem of AGORA2 Prevotella copri CB7 DSM 18205, a genome-scale metabolic model of Prevotella copri CB7 DSM 18205, version 2.01: 6 reactions and 6 genes.
Reactions are grouped by the subsystem they have in other AGORA2 strains.

1. arabinotriose arabinosidase, periplasmatic
   Arabinotriose + 2 H2O -> 3 L-arabinose  (periplasm)

2. a-galactosidase (stachyose), EC 3.2.1.22
   H2O + Stachyose <-> D-Galactose + Raffinose  (cytoplasm)
   Genes: 537011.5.peg.2211 and 537011.5.peg.3813
   MetaNetX MNXR35877

3. Raffinose galactohydrolase, EC 3.2.1.22
   H2O + Raffinose -> D-Galactose + Sucrose  (cytoplasm)
   Genes: 537011.5.peg.2211 and 537011.5.peg.3813
   MetaNetX MNXR32322

4. sucrose hydrolyzing enzyme, EC 3.2.1.26
   H2O + Sucrose -> D-Fructose + D-glucose  (cytoplasm)
   MetaNetX MNXR93687

5. raffinose hydrolyzing enzyme, EC 3.2.1.26
   H2O + Raffinose -> D-Fructose + Melibiose  (cytoplasm)
   Genes: 537011.5.peg.5184 or 537011.5.peg.5189 or 537011.5.peg.528 or 537011.5.peg.533
   MetaNetX MNXR84097

6. a-galactosidase (melibiose), EC 3.2.1.22
   H2O + Melibiose -> D-Galactose + D-glucose  (cytoplasm)
   Genes: 537011.5.peg.2211 and 537011.5.peg.3813
   MetaNetX MNXR93706

Genes: 537011.5.peg.2211, 537011.5.peg.3813, 537011.5.peg.5184, 537011.5.peg.5189, 537011.5.peg.528, 537011.5.peg.533

Subsystem: Plant polysaccharide degradation